# Fatty acid biosynthesis - Gordonia amicalis
KEGG pathway gami00061
Organism: Gordonia amicalis (Prokaryotes > Bacteria > Actinomycetota > Gordonia)
Genes are placed on KEGG's reference pathway by orthology. The organism may not use every step.
Class: Metabolism > Lipid metabolism

[Fatty acid biosynthesis, elongation (module M00083, complete in this genome)]
Step 1: Acetyl-[acyl-carrier protein] + Malonyl-[acyl-carrier protein] => Acetoacetyl-[acp]. Acetyl-[acyl-carrier protein] + Malonyl-[acyl-carrier protein] <=> Acetoacetyl-[acp] + CO2 + Acyl-carrier protein (R04355, EC 2.3.1.179, 2.3.1.-). Catalysed by 3-oxoacyl-[acyl-carrier-protein] synthase II: IHQ52_14700; fatty acid synthase, bacteria type: IHQ52_12580.
Step 2: Acetoacetyl-[acp] <=> (3R)-3-Hydroxybutanoyl-[acyl-carrier protein]. (3R)-3-Hydroxybutanoyl-[acyl-carrier protein] + NADP+ <=> Acetoacetyl-[acp] + NADPH + H+ (R04533, EC 1.1.1.100, 2.3.1.-). Catalysed by 3-oxoacyl-[acyl-carrier protein] reductase: IHQ52_01560, fabG (IHQ52_10325), IHQ52_10475, IHQ52_11205, IHQ52_17800, IHQ52_22300, IHQ52_23030; fatty acid synthase, bacteria type: IHQ52_12580.
Step 3: (3R)-3-Hydroxybutanoyl-[acyl-carrier protein] <=> But-2-enoyl-[acyl-carrier protein]. (3R)-3-Hydroxybutanoyl-[acyl-carrier protein] <=> But-2-enoyl-[acyl-carrier protein] + H2O (R04428, EC 2.3.1.-). Catalysed by fatty acid synthase, bacteria type: IHQ52_12580.
Step 4: But-2-enoyl-[acyl-carrier protein] <=> Butyryl-[acp]. Butyryl-[acp] + NAD+ <=> But-2-enoyl-[acyl-carrier protein] + NADH + H+ (R04429, EC 2.3.1.-). Catalysed by fatty acid synthase, bacteria type: IHQ52_12580.
Step 5: Butyryl-[acp] + Malonyl-[acyl-carrier protein] => 3-Oxohexanoyl-[acp]. Butyryl-[acp] + Malonyl-[acyl-carrier protein] <=> 3-Oxohexanoyl-[acp] + CO2 + Acyl-carrier protein (R04952, EC 2.3.1.179, 2.3.1.-). Catalysed by 3-oxoacyl-[acyl-carrier-protein] synthase II: IHQ52_14700; fatty acid synthase, bacteria type: IHQ52_12580.
Step 6: 3-Oxohexanoyl-[acp] <=> (3R)-3-Hydroxyhexanoyl-[acyl-carrier protein]. (3R)-3-Hydroxyhexanoyl-[acyl-carrier protein] + NADP+ <=> 3-Oxohexanoyl-[acp] + NADPH + H+ (R04953, EC 1.1.1.100, 2.3.1.-). Catalysed by 3-oxoacyl-[acyl-carrier protein] reductase: IHQ52_01560, fabG, IHQ52_10475, IHQ52_11205, IHQ52_17800, IHQ52_22300, IHQ52_23030; fatty acid synthase, bacteria type: IHQ52_12580.
Step 7: (3R)-3-Hydroxyhexanoyl-[acyl-carrier protein] <=> trans-Hex-2-enoyl-[acp]. (3R)-3-Hydroxyhexanoyl-[acyl-carrier protein] <=> trans-Hex-2-enoyl-[acp] + H2O (R04954, EC 2.3.1.-). Catalysed by fatty acid synthase, bacteria type: IHQ52_12580.
Step 8: trans-Hex-2-enoyl-[acp] <=> Hexanoyl-[acp]. Hexanoyl-[acp] + NAD+ <=> trans-Hex-2-enoyl-[acp] + NADH + H+ (R04955, EC 2.3.1.-). Catalysed by fatty acid synthase, bacteria type: IHQ52_12580.
Step 9: Hexanoyl-[acp] + Malonyl-[acyl-carrier protein] => 3-Oxooctanoyl-[acp]. Hexanoyl-[acp] + Malonyl-[acyl-carrier protein] <=> 3-Oxooctanoyl-[acp] + CO2 + Acyl-carrier protein (R04957, EC 2.3.1.179, 2.3.1.-). Catalysed by 3-oxoacyl-[acyl-carrier-protein] synthase II: IHQ52_14700; fatty acid synthase, bacteria type: IHQ52_12580.
Step 10: 3-Oxooctanoyl-[acp] <=> (3R)-3-Hydroxyoctanoyl-[acyl-carrier protein]. (3R)-3-Hydroxyoctanoyl-[acyl-carrier protein] + NADP+ <=> 3-Oxooctanoyl-[acp] + NADPH + H+ (R04536, EC 1.1.1.100, 2.3.1.-). Catalysed by 3-oxoacyl-[acyl-carrier protein] reductase: IHQ52_01560, fabG, IHQ52_10475, IHQ52_11205, IHQ52_17800, IHQ52_22300, IHQ52_23030; fatty acid synthase, bacteria type: IHQ52_12580.
Step 11: (3R)-3-Hydroxyoctanoyl-[acyl-carrier protein] <=> trans-Oct-2-enoyl-[acp]. (3R)-3-Hydroxyoctanoyl-[acyl-carrier protein] <=> trans-Oct-2-enoyl-[acp] + H2O (R04537, EC 2.3.1.-). Catalysed by fatty acid synthase, bacteria type: IHQ52_12580.
Step 12: trans-Oct-2-enoyl-[acp] <=> Octanoyl-[acp]. Octanoyl-[acp] + NAD+ <=> trans-Oct-2-enoyl-[acp] + NADH + H+ (R04958, EC 2.3.1.-). Catalysed by fatty acid synthase, bacteria type: IHQ52_12580.
Step 13: Octanoyl-[acp] + Malonyl-[acyl-carrier protein] => 3-Oxodecanoyl-[acp]. Octanoyl-[acp] + Malonyl-[acyl-carrier protein] <=> 3-Oxodecanoyl-[acp] + CO2 + Acyl-carrier protein (R04960, EC 2.3.1.179, 2.3.1.-). Catalysed by 3-oxoacyl-[acyl-carrier-protein] synthase II: IHQ52_14700; fatty acid synthase, bacteria type: IHQ52_12580.
Step 14: 3-Oxodecanoyl-[acp] <=> (3R)-3-Hydroxydecanoyl-[acyl-carrier protein]. (3R)-3-Hydroxydecanoyl-[acyl-carrier protein] + NADP+ <=> 3-Oxodecanoyl-[acp] + NADPH (R04534, EC 1.1.1.100, 2.3.1.-). Catalysed by 3-oxoacyl-[acyl-carrier protein] reductase: IHQ52_01560, fabG, IHQ52_10475, IHQ52_11205, IHQ52_17800, IHQ52_22300, IHQ52_23030; fatty acid synthase, bacteria type: IHQ52_12580.
Step 15: (3R)-3-Hydroxydecanoyl-[acyl-carrier protein] <=> trans-Dec-2-enoyl-[acp]. (3R)-3-Hydroxydecanoyl-[acyl-carrier protein] <=> trans-Dec-2-enoyl-[acp] + H2O (R04535, EC 2.3.1.-). Catalysed by fatty acid synthase, bacteria type: IHQ52_12580.
Step 16: trans-Dec-2-enoyl-[acp] <=> Decanoyl-[acp]. Decanoyl-[acp] + NAD+ <=> trans-Dec-2-enoyl-[acp] + NADH + H+ (R04961, EC 2.3.1.-). Catalysed by fatty acid synthase, bacteria type: IHQ52_12580.
Step 17: Decanoyl-[acp] + Malonyl-[acyl-carrier protein] => 3-Oxododecanoyl-[acp]. Decanoyl-[acp] + Malonyl-[acyl-carrier protein] <=> 3-Oxododecanoyl-[acp] + CO2 + Acyl-carrier protein (R04963, EC 2.3.1.179, 2.3.1.-). Catalysed by 3-oxoacyl-[acyl-carrier-protein] synthase II: IHQ52_14700; fatty acid synthase, bacteria type: IHQ52_12580.
Step 18: 3-Oxododecanoyl-[acp] <=> (3R)-3-Hydroxydodecanoyl-[acyl-carrier protein]. (3R)-3-Hydroxydodecanoyl-[acyl-carrier protein] + NADP+ <=> 3-Oxododecanoyl-[acp] + NADPH + H+ (R04964, EC 1.1.1.100, 2.3.1.-). Catalysed by 3-oxoacyl-[acyl-carrier protein] reductase: IHQ52_01560, fabG, IHQ52_10475, IHQ52_11205, IHQ52_17800, IHQ52_22300, IHQ52_23030; fatty acid synthase, bacteria type: IHQ52_12580.
Step 19: (3R)-3-Hydroxydodecanoyl-[acyl-carrier protein] <=> trans-Dodec-2-enoyl-[acp]. (3R)-3-Hydroxydodecanoyl-[acyl-carrier protein] <=> trans-Dodec-2-enoyl-[acp] + H2O (R04965, EC 2.3.1.-). Catalysed by fatty acid synthase, bacteria type: IHQ52_12580.
Step 20: trans-Dodec-2-enoyl-[acp] <=> Dodecanoyl-[acyl-carrier protein]. Dodecanoyl-[acyl-carrier protein] + NAD+ <=> trans-Dodec-2-enoyl-[acp] + NADH + H+ (R04724, EC 2.3.1.-). Catalysed by fatty acid synthase, bacteria type: IHQ52_12580.
Step 21: Dodecanoyl-[acyl-carrier protein] + Malonyl-[acyl-carrier protein] => 3-Oxotetradecanoyl-[acp]. Dodecanoyl-[acyl-carrier protein] + Malonyl-[acyl-carrier protein] <=> 3-Oxotetradecanoyl-[acp] + CO2 + Acyl-carrier protein (R04726, EC 2.3.1.179, 2.3.1.-). Catalysed by 3-oxoacyl-[acyl-carrier-protein] synthase II: IHQ52_14700; fatty acid synthase, bacteria type: IHQ52_12580.
Step 22: 3-Oxotetradecanoyl-[acp] <=> (3R)-3-Hydroxytetradecanoyl-[acyl-carrier protein]. (3R)-3-Hydroxytetradecanoyl-[acyl-carrier protein] + NADP+ <=> 3-Oxotetradecanoyl-[acp] + NADPH + H+ (R04566, EC 1.1.1.100, 2.3.1.-). Catalysed by 3-oxoacyl-[acyl-carrier protein] reductase: IHQ52_01560, fabG, IHQ52_10475, IHQ52_11205, IHQ52_17800, IHQ52_22300, IHQ52_23030; fatty acid synthase, bacteria type: IHQ52_12580.
Step 23: (3R)-3-Hydroxytetradecanoyl-[acyl-carrier protein] <=> trans-Tetradec-2-enoyl-[acp]. (3R)-3-Hydroxytetradecanoyl-[acyl-carrier protein] <=> trans-Tetradec-2-enoyl-[acp] + H2O (R04568, EC 2.3.1.-). Catalysed by fatty acid synthase, bacteria type: IHQ52_12580.
Step 24: trans-Tetradec-2-enoyl-[acp] <=> Tetradecanoyl-[acp]. Tetradecanoyl-[acp] + NAD+ <=> trans-Tetradec-2-enoyl-[acp] + NADH + H+ (R04966, EC 2.3.1.-). Catalysed by fatty acid synthase, bacteria type: IHQ52_12580.
Step 25: Tetradecanoyl-[acp] + Malonyl-[acyl-carrier protein] => 3-Oxohexadecanoyl-[acp]. Tetradecanoyl-[acp] + Malonyl-[acyl-carrier protein] <=> 3-Oxohexadecanoyl-[acp] + CO2 + Acyl-carrier protein (R04968, EC 2.3.1.179, 2.3.1.-). Catalysed by 3-oxoacyl-[acyl-carrier-protein] synthase II: IHQ52_14700; fatty acid synthase, bacteria type: IHQ52_12580.
Step 26: 3-Oxohexadecanoyl-[acp] <=> (3R)-3-Hydroxypalmitoyl-[acyl-carrier protein]. (3R)-3-Hydroxypalmitoyl-[acyl-carrier protein] + NADP+ <=> 3-Oxohexadecanoyl-[acp] + NADPH + H+ (R04543, EC 1.1.1.100, 2.3.1.-). Catalysed by 3-oxoacyl-[acyl-carrier protein] reductase: IHQ52_01560, fabG, IHQ52_10475, IHQ52_11205, IHQ52_17800, IHQ52_22300, IHQ52_23030; fatty acid synthase, bacteria type: IHQ52_12580.
Step 27: (3R)-3-Hydroxypalmitoyl-[acyl-carrier protein] <=> trans-Hexadec-2-enoyl-[acp]. (3R)-3-Hydroxypalmitoyl-[acyl-carrier protein] <=> trans-Hexadec-2-enoyl-[acp] + H2O (R04544, EC 2.3.1.-). Catalysed by fatty acid synthase, bacteria type: IHQ52_12580.
Step 28: trans-Hexadec-2-enoyl-[acp] <=> Hexadecanoyl-[acp]. Hexadecanoyl-[acp] + NAD+ <=> trans-Hexadec-2-enoyl-[acp] + NADH + H+ (R04969, EC 2.3.1.-). Catalysed by fatty acid synthase, bacteria type: IHQ52_12580.

[Fatty acid biosynthesis, initiation (module M00082, complete in this genome)]
Step 1: Acetyl-CoA <=> Malonyl-CoA. ATP + Acetyl-CoA + HCO3- <=> ADP + Orthophosphate + Malonyl-CoA (R00742, EC 6.4.1.2). Catalysed by acetyl-CoA carboxylase biotin carboxyl carrier protein: IHQ52_21015; acetyl-CoA/propionyl-CoA/long-chain acyl-CoA carboxylase, biotin carboxylase, biotin carboxyl carrier protein: IHQ52_11880; acetyl-CoA/propionyl-CoA carboxylase carboxyl transferase subunit: IHQ52_18860.
Step 2: Malonyl-CoA => Malonyl-[acyl-carrier protein]. Malonyl-CoA + Acyl-carrier protein <=> CoA + Malonyl-[acyl-carrier protein] (R01626, EC 2.3.1.39, 2.3.1.-). Catalysed by [acyl-carrier-protein] S-malonyltransferase: IHQ52_18845; fatty acid synthase, bacteria type: IHQ52_12580.
Step 3: From the substrate of step 1: Acetyl-CoA => Acetyl-[acyl-carrier protein]. Acetyl-CoA + Acyl-carrier protein <=> CoA + Acetyl-[acyl-carrier protein] (R01624, EC 2.3.1.-). Catalysed by fatty acid synthase, bacteria type: IHQ52_12580.
Step 4: Acetyl-[acyl-carrier protein] + Malonyl-[acyl-carrier protein] => Acetoacetyl-[acp]. Reaction R04355 (IHQ52_14700, IHQ52_12580), as in step 1 of module M00083.
- Alternative to steps 3-4: Acetyl-CoA + Malonyl-[acyl-carrier protein] => Acetoacetyl-[acp]. Acetyl-CoA + Malonyl-[acyl-carrier protein] <=> Acetoacetyl-[acp] + CoA + CO2 (R10707, EC 2.3.1.180). Catalysed by 3-oxoacyl-[acyl-carrier-protein] synthase III: IHQ52_09515.

[Further reactions]
- Hexadecanoic acid => Palmitoyl-CoA. ATP + Hexadecanoic acid + CoA <=> AMP + Palmitoyl-CoA + Diphosphate (R01280, EC 6.2.1.3). Catalysed by long-chain-fatty-acid---CoA ligase: IHQ52_00300, IHQ52_09630, IHQ52_09645, IHQ52_10315, IHQ52_12550, IHQ52_18515.
- Acyl-[acyl-carrier protein] + Malonyl-[acyl-carrier protein] => 3-Oxoacyl-[acyl-carrier protein]. Acyl-[acyl-carrier protein] + Malonyl-[acyl-carrier protein] <=> 3-Oxoacyl-[acyl-carrier protein] + CO2 + Acyl-carrier protein (R02768, EC 2.3.1.179). Catalysed by 3-oxoacyl-[acyl-carrier-protein] synthase II: IHQ52_14700.
- 3-Oxoacyl-[acyl-carrier protein] <=> (3R)-3-Hydroxyacyl-[acyl-carrier protein]. (3R)-3-Hydroxyacyl-[acyl-carrier protein] + NADP+ <=> 3-Oxoacyl-[acyl-carrier protein] + NADPH + H+ (R02767, EC 1.1.1.100). Catalysed by 3-oxoacyl-[acyl-carrier protein] reductase: IHQ52_01560, fabG, IHQ52_10475, IHQ52_11205, IHQ52_17800, IHQ52_22300, IHQ52_23030.
- Hexadecanoyl-[acp] + Malonyl-[acyl-carrier protein] => 3-Oxostearoyl-[acp]. Hexadecanoyl-[acp] + Malonyl-[acyl-carrier protein] <=> 3-Oxostearoyl-[acp] + Acyl-carrier protein + CO2 (R07762, EC 2.3.1.179, 2.3.1.-). Catalysed by 3-oxoacyl-[acyl-carrier-protein] synthase II: IHQ52_14700; fatty acid synthase, bacteria type: IHQ52_12580.
- 3-Oxostearoyl-[acp] <=> (3R)-3-Hydroxyoctadecanoyl-[acyl-carrier protein]. 3-Oxostearoyl-[acp] + NADPH + H+ <=> (3R)-3-Hydroxyoctadecanoyl-[acyl-carrier protein] + NADP+ (R07763, EC 1.1.1.100, 2.3.1.-). Catalysed by 3-oxoacyl-[acyl-carrier protein] reductase: IHQ52_01560, fabG, IHQ52_10475, IHQ52_11205, IHQ52_17800, IHQ52_22300, IHQ52_23030; fatty acid synthase, bacteria type: IHQ52_12580.
- (3R)-3-Hydroxyoctadecanoyl-[acyl-carrier protein] <=> (2E)-Octadecenoyl-[acp]. (3R)-3-Hydroxyoctadecanoyl-[acyl-carrier protein] <=> (2E)-Octadecenoyl-[acp] + H2O (R07764, EC 2.3.1.-). Catalysed by fatty acid synthase, bacteria type: IHQ52_12580.
- (2E)-Octadecenoyl-[acp] <=> Octadecanoyl-[acyl-carrier protein]. (2E)-Octadecenoyl-[acp] + NADH + H+ <=> Octadecanoyl-[acyl-carrier protein] + NAD+ (R07765, EC 2.3.1.-). Catalysed by fatty acid synthase, bacteria type: IHQ52_12580.
- Octadecanoyl-[acyl-carrier protein] => Oleoyl-[acyl-carrier protein]. Octadecanoyl-[acyl-carrier protein] + 2 Reduced ferredoxin + Oxygen + 2 H+ <=> Oleoyl-[acyl-carrier protein] + 2 Oxidized ferredoxin + 2 H2O (R03370, EC 1.14.19.2). Catalysed by acyl-[acyl-carrier protein] desaturase: IHQ52_11030, IHQ52_17195, IHQ52_22655.
- Hexadecanoyl-[acp] => Hexadecenoyl-[acyl-carrier protein]. Hexadecanoyl-[acp] + 2 Reduced ferredoxin + Oxygen + 2 H+ <=> Hexadecenoyl-[acyl-carrier protein] + 2 Oxidized ferredoxin + 2 H2O (R08161, EC 1.14.19.2). Catalysed by acyl-[acyl-carrier protein] desaturase: IHQ52_11030, IHQ52_17195, IHQ52_22655.
- Hexadecanoyl-[acp] => Palmitoyl-CoA. Hexadecanoyl-[acp] + CoA <=> Palmitoyl-CoA + Acyl-carrier protein (R10700, EC 2.3.1.-). Catalysed by fatty acid synthase, bacteria type: IHQ52_12580.
- Long-chain fatty acid => Long-chain acyl-CoA. ATP + Long-chain fatty acid + CoA <=> AMP + Diphosphate + Long-chain acyl-CoA (R00390, EC 6.2.1.3). Catalysed by long-chain-fatty-acid---CoA ligase: IHQ52_00300, IHQ52_09630, IHQ52_09645, IHQ52_10315, IHQ52_12550, IHQ52_18515.
- Malonyl-CoA + Acetyl-CoA => Long-chain acyl-CoA. Acetyl-CoA + n Malonyl-CoA + n NADPH + n NADH + 2n H+ <=> Long-chain acyl-CoA + n CoA + n CO2 + n NADP+ + n NAD+ + n H2O (R12328, EC 2.3.1.-). Catalysed by fatty acid synthase, bacteria type: IHQ52_12580.

[Other genes on the map]
- IHQ52_05575: acyl carrier protein [K02078]
- IHQ52_14430: acyl carrier protein [K02078]
- acpM (IHQ52_18850): meromycolate extension acyl carrier protein AcpM [K02078]

[Compounds on the reference map, across all species]
Acetyl-CoA; Malonyl-CoA; Palmitoyl-CoA; Acyl-[acyl-carrier protein]; Acyl-carrier protein; Hexadecanoic acid; Malonate; Long-chain fatty acid; 3-Oxoacyl-[acyl-carrier protein]; trans-2,3-Dehydroacyl-[acyl-carrier protein]; (9Z)-Octadecenoic acid; Oleoyl-[acyl-carrier protein]; Malonyl-[acyl-carrier protein]; (3R)-3-Hydroxyacyl-[acyl-carrier protein]; Octadecanoic acid; Decanoic acid; Dodecanoic acid; Long-chain acyl-CoA; Acetyl-[acyl-carrier protein]; Octadecanoyl-[acyl-carrier protein]; cis-Dec-3-enoyl-[acp]; But-2-enoyl-[acyl-carrier protein]; (3R)-3-Hydroxybutanoyl-[acyl-carrier protein]; (3R)-3-Hydroxydecanoyl-[acyl-carrier protein]; (3R)-3-Hydroxyoctanoyl-[acyl-carrier protein]; (3R)-3-Hydroxypalmitoyl-[acyl-carrier protein]; (3R)-3-Hydroxytetradecanoyl-[acyl-carrier protein]; Dodecanoyl-[acyl-carrier protein]; Acetoacetyl-[acp]; Butyryl-[acp]; 3-Oxohexanoyl-[acp]; (3R)-3-Hydroxyhexanoyl-[acyl-carrier protein]; trans-Hex-2-enoyl-[acp]; Hexanoyl-[acp]; 3-Oxooctanoyl-[acp]; trans-Oct-2-enoyl-[acp]; Octanoyl-[acp]; 3-Oxodecanoyl-[acp]; trans-Dec-2-enoyl-[acp]; Decanoyl-[acp]; 3-Oxododecanoyl-[acp]; (3R)-3-Hydroxydodecanoyl-[acyl-carrier protein]; trans-Dodec-2-enoyl-[acp]; 3-Oxotetradecanoyl-[acp]; trans-Tetradec-2-enoyl-[acp]; Tetradecanoyl-[acp]; 3-Oxohexadecanoyl-[acp]; trans-Hexadec-2-enoyl-[acp]; Hexadecanoyl-[acp]; Octanoic acid; Tetradecanoic acid; (9Z)-Hexadecenoic acid; 3-Oxostearoyl-[acp]; (3R)-3-Hydroxyoctadecanoyl-[acyl-carrier protein]; (2E)-Octadecenoyl-[acp]; Hexadecenoyl-[acyl-carrier protein]; Long-chain acyl-[acyl-carrier protein]; n-7 Unsaturated acyl-[acyl-carrier protein]

[Modules complete in this genome]
- beta-Oxidation, acyl-CoA synthesis (M00086)
- Fatty acid biosynthesis, initiation (M00082)
- Fatty acid biosynthesis, elongation (M00083)

[Related pathways]
- Citrate cycle (TCA cycle); Fatty acid degradation; beta-Alanine metabolism; Glycerolipid metabolism; Glycerophospholipid metabolism; Pyruvate metabolism; Lipoic acid metabolism
